A KEGG organism pathway
Organism: Dyadobacter pollutisoli (Prokaryotes > Bacteria > Bacteroidota > Dyadobacter)
Projected from a reference pathway through KEGG orthologs, so not all of it need apply to this organism.

Reactions
  Acetyl-CoA <=> Acetoacetyl-CoA. 2 Acetyl-CoA <=> CoA + Acetoacetyl-CoA (R00238, EC 2.3.1.9). Catalysed by acetyl-CoA C-acetyltransferase: ON006_16350.
  (S)-3-Hydroxy-3-methylglutaryl-CoA => Acetoacetate + Acetyl-CoA. (S)-3-Hydroxy-3-methylglutaryl-CoA <=> Acetyl-CoA + Acetoacetate (R01360, EC 4.1.3.4). Catalysed by hydroxymethylglutaryl-CoA lyase: ON006_28650.
  Acetoacetate => Acetoacetyl-CoA. ATP + Acetoacetate + CoA <=> AMP + Diphosphate + Acetoacetyl-CoA (R01357, EC 6.2.1.16). Catalysed by acetoacetyl-CoA synthetase: ON006_25755.
  Succinate <=> Fumarate. Quinone + Succinate <=> Hydroquinone + Fumarate (R02164, EC 1.3.5.1). Catalysed by succinate dehydrogenase flavoprotein subunit: ON006_26030; succinate dehydrogenase iron-sulfur subunit: ON006_26040; succinate dehydrogenase cytochrome b subunit: ON006_26025.
  Pyruvate => (S)-2-Acetolactate. (S)-2-Acetolactate + CO2 <=> 2 Pyruvate (R00226, EC 2.2.1.6). Catalysed by acetolactate synthase I/II/III large subunit: ilvB (ON006_24420); acetolactate synthase I/III small subunit: ilvN (ON006_24415).
  (S)-2-Acetolactate => (R)-Acetoin. (S)-2-Acetolactate <=> (R)-Acetoin + CO2 (R02948, EC 4.1.1.5). Catalysed by acetolactate decarboxylase: budA (ON006_14000).
  Butanoyl-CoA => Crotonoyl-CoA. Butanoyl-CoA + FAD <=> FADH2 + Crotonoyl-CoA (R01175, EC 1.3.8.1). Catalysed by butyryl-CoA dehydrogenase: ON006_20135.
  (S)-3-Hydroxybutanoyl-CoA <=> Acetoacetyl-CoA. (S)-3-Hydroxybutanoyl-CoA + NAD+ <=> Acetoacetyl-CoA + NADH + H+ (R01975, EC 1.1.1.35). Catalysed by 3-hydroxyacyl-CoA dehydrogenase: ON006_24130.
  (S)-3-Hydroxybutanoyl-CoA <=> Acetoacetyl-CoA. (S)-3-Hydroxybutanoyl-CoA + NADP+ <=> Acetoacetyl-CoA + NADPH + H+ (R01976, EC 1.1.1.157). Catalysed by 3-hydroxybutyryl-CoA dehydrogenase: ON006_02045.
  Succinyl-CoA <=> Succinate. Succinyl-CoA + Acetate <=> Acetyl-CoA + Succinate (R10343, EC 2.8.3.18). Catalysed by succinyl-CoA:acetate CoA-transferase: ON006_05860.

The pathway described above: Butanoate metabolism - Dyadobacter pollutisoli
KEGG pathway dpf00650
Class: Metabolism > Carbohydrate metabolism
